Heme A biosynthesis in Brevundimonas aurantiaca

Class: Porphyrin-containing compound metabolism. Proteins placed by automatic annotation (unreviewed entries).

Sub-pathway: heme A from heme O
Step 1 of 1: heme a synthase (EC 1.17.99.9). Genes: ctaA (GGQ93_002435, A0A7W9C898)
  Fe(II)-heme o + 2 A + H2O = Fe(II)-heme a + 2 AH2 [RHEA:63388]
